Vitamin B12 metabolism in Clostridium innocuum I46
Subsystem of AGORA2 Clostridium innocuum I46, a genome-scale metabolic model of Clostridium innocuum I46, version 2.01. It holds 9 reactions and 2 genes.

1. Cobinamide adenyltransferase, EC 2.5.1.17
   ATP + Cobinamide + H+ ⇌ Adenosyl cobinamide + triphosphate(5-)  (cytosol)
   Genes: Clostridium_innocuum_I46__.RAST.CDS.4203

2. Adenosyl cobinamide kinase, EC 2.7.1.156
   Adenosyl cobinamide + ATP → Adenosyl cobinamide phosphate + ADP + H+  (cytosol)

3. Adenosyl cobinamide phosphate guanyltransferase, EC 2.7.1.156
   Adenosyl cobinamide phosphate + GTP + H+ → Adenosine-GDP-cobinamide + Diphosphate  (cytosol)

4. Adenosylcobalamin 5-phosphate synthase, EC 3.1.3.73
   Adenosine-GDP-cobinamide + N1-(alpha-D-ribosyl)-5,6-dimethylbenzimidazole → Adenosylcobalamin + GMP + H+  (cytosol)

5. Oxygen Independent coproporphyrinogen-III oxidase, EC 1.3.99.22
   2 S-Adenosyl-L-methionine + Coproporphyrinogen III → 2 CO2 + 2 5-Deoxyadenosine + 2 L-methionine + Protoporphyrinogen IX  (cytosol)

6. cob(I)yrinic acid a,c-diamide adenosyltransferase, EC 2.5.1.17
   ATP + Cob(I)yrinate a,c diamide + H+ → Adenosyl cobyrinate diamide + triphosphate(5-)  (cytosol)
   Genes: Clostridium_innocuum_I46__.RAST.CDS.4203

7. alpha-ribazole 5-phosphate phosphatase, EC 3.1.3.-
   N1-(5-Phospho-alpha-D-ribosyl)-5,6-dimethylbenzimidazole + H2O → phosphate + N1-(alpha-D-ribosyl)-5,6-dimethylbenzimidazole  (cytosol)

8. S adenosyl L methionine uroporphyrinogen III C methyltransferase
   S-Adenosyl-L-methionine + Uroporphyrinogen III ⇌ S-Adenosyl-L-homocysteine + H+ + Precorrin 1  (cytosol)
   Genes: Clostridium_innocuum_I46__.RAST.CDS.1285

9. S adenosyl L methionine precorrin 1 C methyltransferase
   S-Adenosyl-L-methionine + Precorrin 1 ⇌ S-Adenosyl-L-homocysteine + dihydrosirohydrochlorin  (cytosol)
   Genes: Clostridium_innocuum_I46__.RAST.CDS.1285